Pyridoxal 5'-phosphate biosynthesis in Micromonospora chaiyaphumensis

Class: Cofactor biosynthesis. Proteins placed by automatic annotation (unreviewed entries).

Member: pyridoxal 5'-phosphate synthase (glutamine hydrolyzing) (EC 4.3.3.6). Genes: pdxS (GA0070214_105302, A0A1C4XAD9)
  aldehydo-D-ribose 5-phosphate + D-glyceraldehyde 3-phosphate + L-glutamine = pyridoxal 5'-phosphate + L-glutamate + phosphate + 3 H2O + H(+) [RHEA:31507]
Member: pyridoxal 5'-phosphate synthase (glutamine hydrolyzing) (EC 4.3.3.6); glutaminase (EC 3.5.1.2). Genes: pdxT (GA0070214_105303, A0A1C4XAF0)
  aldehydo-D-ribose 5-phosphate + D-glyceraldehyde 3-phosphate + L-glutamine = pyridoxal 5'-phosphate + L-glutamate + phosphate + 3 H2O + H(+) [RHEA:31507]
  L-glutamine + H2O = L-glutamate + NH4(+) [RHEA:15889]
